Cysteine biosynthesis in Oenococcus oeni PSU-1

Genome GCF_000014385.1 (Bacilli); 2 of 8 orthologous groups present.

- CysE, Serine acetyltransferase (COG1045; EC 2.3.1.30): OEOE_RS00365 (WP_011677348.1, 177 aa), OEOE_RS08475 (WP_002819617.1, 165 aa)
  L-serine + acetyl-CoA = O-acetyl-L-serine + CoA
- CysK, Cysteine synthase (COG0031; EC 2.5.1.47): OEOE_RS08485 (WP_011677827.1, 303 aa)
  O-acetyl-L-serine + hydrogen sulfide = L-cysteine + acetate
Not found in this genome: CysN (COG2895), MET3 (COG2046), CysC (COG0529), CysH (COG0175), CysJ (COG0369), CysI (COG0155)
